(R,R)-butane-2,3-diol biosynthesis in Fusarium tricinctum

Class: Polyol metabolism. Proteins placed by automatic annotation (unreviewed entries).

Sub-pathway: (R,R)-butane-2,3-diol from pyruvate
Step 2 of 3: acetolactate decarboxylase (EC 4.1.1.5). Genes: BKA59DRAFT_475699 (A0A8K0WBT3)
  (2S)-2-acetolactate + H(+) = (R)-acetoin + CO2 [RHEA:21580]
